Organism: Cercospora zeae-maydis SCOH1-5. Proteins placed by automatic annotation (unreviewed entries).

Sub-pathway: CDP-diacylglycerol from sn-glycerol 3-phosphate
Step 3 of 3: phosphatidate cytidylyltransferase (EC 2.7.7.41). Genes: CERZMDRAFT_58738 (A0A6A6FIR9)
  a 1,2-diacyl-sn-glycero-3-phosphate + CTP + H(+) = a CDP-1,2-diacyl-sn-glycerol + diphosphate [RHEA:16229]

Not placed at a step:
Other members. Genes: CERZMDRAFT_117834 (A0A6A6FEC5)

Pathway: CDP-diacylglycerol biosynthesis (phospholipid metabolism) in Cercospora zeae-maydis SCOH1-5.
